Organism: Streptomyces hoynatensis. Proteins placed by automatic annotation (unreviewed entries).

Member: anhydro-N-acetylmuramic acid kinase (EC 2.7.1.170). Genes: anmK (D7294_16455, A0A3A9YZZ3)
  1,6-anhydro-N-acetyl-beta-muramate + ATP + H2O = N-acetyl-D-muramate 6-phosphate + ADP + H(+) [RHEA:24952]

Pathway: 1,6-anhydro-N-acetylmuramate degradation (amino-sugar metabolism) in Streptomyces hoynatensis.
